Organism: Oropetium thomaeum
Source: MapMan bin assignment (PLAZA 5.0)

Genes assigned to this bin (1):
- Ot_Chr4_g00462

MapMan bin: Carbohydrate metabolism > nucleotide sugar biosynthesis > GDP-D-mannose biosynthesis > GDP-D-mannose pyrophosphorylase activator (KONJAC)
Identifier: 3.13.1.2
Parent bin: Carbohydrate metabolism > nucleotide sugar biosynthesis > GDP-D-mannose biosynthesis
